CMP-3-deoxy-D-manno-octulosonate biosynthesis in Pontibacter mangrovi

Class: Nucleotide-sugar biosynthesis. Proteins placed by automatic annotation (unreviewed entries).

Sub-pathway: CMP-3-deoxy-D-manno-octulosonate from 3-deoxy-D-manno-octulosonate and CTP
Step 1 of 1: 3-deoxy-manno-octulosonate cytidylyltransferase (EC 2.7.7.38). Genes: kdsB (FJM65_18765, A0A501VYL3)
  3-deoxy-alpha-D-manno-oct-2-ulosonate + CTP = CMP-3-deoxy-beta-D-manno-octulosonate + diphosphate [RHEA:23448]
